Regulon: Araip.HIJ9F targets
Species: Arachis ipaensis
Database: PlantRegMap
Method: promoter motif matches that lie in conserved elements or pass the FunTFBS conservation filter

Targets with a functional binding site (FunTFBS) (12):
Araip.LY1EK, Araip.X9JQZ, Araip.NXU71, Araip.C98N5, Araip.7569G, Araip.IM09N, Araip.LVH57, Araip.BT4VK, Araip.4UB04, Araip.DW1CY, Araip.L9NXN, Araip.8F4W7

Targets with a motif in a conserved element (132):
Araip.YYC0N, Araip.11TYZ, Araip.9TP6E, Araip.28FH4, Araip.RG980, Araip.SA2FR, Araip.MJ8I2, Araip.Q0F05, Araip.VX7RG, Araip.7N3UE, Araip.PH0UI, Araip.6M1AT, Araip.HS5QL, Araip.LJC0I, Araip.LB2IX, Araip.32D4M, Araip.NPF88, Araip.2RR3J, Araip.V7KNI, Araip.Q5FBC, Araip.AMA8Z, Araip.RRM92, Araip.AC5UQ, Araip.77QU1, Araip.6E7LT,
Araip.4XG15, Araip.Q0E3R, Araip.I3NGD, Araip.61NRP, Araip.P6KN8, Araip.47DVE, Araip.7TS14, Araip.5D56G, Araip.3S1LU, Araip.S7XR1, Araip.25YZE, Araip.436KL, Araip.DTG1S, Araip.3L57J, Araip.UDP1H, Araip.A89IR, Araip.X5WHZ, Araip.Y3GD9, Araip.227GZ, Araip.WGQ93, Araip.23JXT, Araip.AZ7G0, Araip.PRV7R, Araip.L7MAN, Araip.PLB46,
Araip.Z60CR, Araip.85I93, Araip.MW77J, Araip.P61QJ, Araip.V1DM3, Araip.U8SW2, Araip.HW0N7, Araip.3ZE9X, Araip.BSU8L, Araip.B4K7I, Araip.WY6XF, Araip.Y3ELL, Araip.M9H9S, Araip.7D99U, Araip.X6J8A, Araip.JB4PG, Araip.GWJ4J, Araip.YLS1F, Araip.AJK3R, Araip.PC2P2, Araip.X2AYN, Araip.GK5JR, Araip.XA9ZV, Araip.64DA4, Araip.Y7LP9,
Araip.80QVL, Araip.RD103, Araip.KUG1C, Araip.34X53, Araip.95XKM, Araip.921HJ, Araip.WY2KJ, Araip.73E1G, Araip.3Q3KJ, Araip.KC1M7, Araip.Q1JDY, Araip.QE51A, Araip.2T05W, Araip.87AEW, Araip.YGH4B, Araip.28J5K, Araip.1AT57, Araip.HTB58, Araip.UN6YJ, Araip.PDH4D, Araip.6N7BK, Araip.69U4D, Araip.C7GK2, Araip.V4E0F, Araip.P0TUC,
Araip.840F4, Araip.MF29I, Araip.5XT8D, Araip.PNX61, Araip.25VU1, Araip.X1GW0, Araip.4ET1M, Araip.5A463, Araip.BB8VK, Araip.C70HN, Araip.3P9UQ, Araip.N905Y, Araip.2Y029, Araip.X2YQI, Araip.J29L0, Araip.SWI1N, Araip.LQ0V3, Araip.NLR8N, Araip.0K5U7, Araip.002AG, Araip.NG6P6, Araip.NEM0P, Araip.3WF3M, Araip.0158U, Araip.B1U9G,
Araip.63H3C, Araip.AUN5Y, Araip.9VV1K, Araip.2IU79, Araip.VI2BV, Araip.NF2Z8, Araip.V660H
